Cell division > cytokinesis > preprophase microtubule organization > TON1-TRM-PP2A (TTP) preprophase band formation complex > PP2A-phosphatase subcomplex > scaffold component
Beta vulgaris subsp. vulgaris, MapMan bin assignment (MapMan store resource 534)

Identifier: 13.4.1.2.3.2
Parent bin: Cell division > cytokinesis > preprophase microtubule organization > TON1-TRM-PP2A (TTP) preprophase band formation complex > PP2A-phosphatase subcomplex

Genes assigned to this bin (2):
- bv5_110820_pyue
- bv6_142240_neij
